Malonyl-CoA biosynthesis in Poecilia latipinna

Class: Lipid metabolism. Proteins placed by automatic annotation (unreviewed entries).

Other members. Genes: ENSPLAG00000004093.1 (A0A3B3TQT6), ENSPLAG00000015310.1 (A0A3B3UGX0)
